Pathway: Chloroalkane and chloroalkene degradation - Pseudomonas fragi
KEGG pathway pfz00625
Organism: Pseudomonas fragi (Prokaryotes > Bacteria > other Gammaproteobacteria > Pseudomonas)
Genes are placed on KEGG's reference pathway by orthology. The organism may not use every step.
Only part of this genome's gene assignments is listed here.
Class: Metabolism > Xenobiotics biodegradation and metabolism

Reactions:
- Formaldehyde => Formate. Formaldehyde + NAD+ + H2O <=> Formate + NADH + H+ (R00604, EC 1.2.1.46). Catalysed by glutathione-independent formaldehyde dehydrogenase: AV641_01905.
- Chloroacetaldehyde => Chloroacetic acid. Chloroacetaldehyde + NAD+ + H2O <=> Chloroacetic acid + NADH + H+ (R05286, EC 1.2.1.3). Catalysed by aldehyde dehydrogenase (NAD+): AV641_11060.
- trans-3-Chloro-2-propene-1-ol => trans-3-Chloroallyl aldehyde. trans-3-Chloro-2-propene-1-ol + NAD+ <=> trans-3-Chloroallyl aldehyde + NADH + H+ (R05233, EC 1.1.1.1). Catalysed by S-(hydroxymethyl)glutathione dehydrogenase / alcohol dehydrogenase: AV641_17825; alcohol dehydrogenase: AV641_16785.
- trans-3-Chloroallyl aldehyde => trans-3-Chloroacrylic acid. trans-3-Chloroallyl aldehyde + H2O <=> trans-3-Chloroacrylic acid + 2 H+ (R05237, EC 1.2.1.3). Catalysed by aldehyde dehydrogenase (NAD+): AV641_11060.
- cis-3-Chloro-2-propene-1-ol => cis-3-Chloroallyl aldehyde. cis-3-Chloro-2-propene-1-ol + NAD+ <=> cis-3-Chloroallyl aldehyde + NADH + H+ (R05234, EC 1.1.1.1). Catalysed by S-(hydroxymethyl)glutathione dehydrogenase / alcohol dehydrogenase: AV641_17825; alcohol dehydrogenase: AV641_16785.
- cis-3-Chloroallyl aldehyde => cis-3-Chloroacrylic acid. cis-3-Chloroallyl aldehyde + H2O <=> cis-3-Chloroacrylic acid + 2 H+ (R05238, EC 1.2.1.3). Catalysed by aldehyde dehydrogenase (NAD+): AV641_11060.
